A KEGG organism pathway
Organism: Hydrogenobacter thermophilus (Prokaryotes > Bacteria > Aquificota > Hydrogenobacter)
Projected from a reference pathway through KEGG orthologs, so not all of it need apply to this organism.

[Genes]
* Hydth_0429: type II and III secretion system protein [K02453]
* Hydth_1272: general secretion pathway protein D [K02453]
* Hydth_1273: general secretion pathway protein C [K02452]
* Hydth_0252: general secretion pathway protein G [K02456]
* Hydth_1045: general secretion pathway protein G [K02456]
* Hydth_1807: conserved hypothetical protein [K02460]
* Hydth_0657: hypothetical protein [K02460]
* Hydth_0427: type II secretion system protein E [K02454; EC 7.4.2.8]
* Hydth_1810: type II secretion system protein E [K02454; EC 7.4.2.8]
* Hydth_0674: protein-export membrane protein SecD [K03072]
* Hydth_1627: protein-export membrane protein SecF [K03074]
* Hydth_0864: preprotein translocase, SecE subunit [K03073]
* Hydth_0722: preprotein translocase, SecY subunit [K03076]
* Hydth_1610: preprotein translocase, YajC subunit [K03210]
* Hydth_1367: membrane protein insertase, YidC/Oxa1 family [K03217]
* Hydth_0261: preprotein translocase, SecA subunit [K03070; EC 7.4.2.8]
* Hydth_1399: signal recognition particle-docking protein FtsY [K03110]
* Hydth_0220: signal recognition particle protein [K03106; EC 3.6.5.4]
* Hydth_0500: twin-arginine translocation protein, TatA/E family subunit [K03116]
* Hydth_0501: twin-arginine translocation protein, TatA/E family subunit [K03116]
* Hydth_0502: twin-arginine translocation protein TatB [K03117]
* Hydth_0503: Sec-independent protein translocase, TatC subunit [K03118]

The pathway described above: Bacterial secretion system - Hydrogenobacter thermophilus
KEGG pathway hte03070
Class: Environmental Information Processing > Membrane transport
